Fe-Mo cofactor biosynthesis in Salinivirga cyanobacteriivorans

Class: Cofactor biosynthesis. Proteins placed by automatic annotation (unreviewed entries).

Other members. Genes: L21SP5_01227 (A0A0S2HXY8)
